Organism: Cyanidioschyzon merolae
Source: MapMan bin assignment (Mercator4 X4, Ensembl Plants 39)

Triacylglycerol lipase activities (1):
- CYME_CMJ049C (hypothetical protein)

Phospholipase activities (1):
- CYME_CMP267C (similar to phosphatidic acid-preferring phospholipase A1)

Fatty acid (5):
CYME_CMA040C, CYME_CMJ293C, CYME_CMK115C, CYME_CMK139C, CYME_CMR380C

Glycerol (2):
CYME_CMJ173C, CML209C

MapMan bin: Lipid metabolism > lipid degradation
Identifier: 5.7
Parent bin: Lipid metabolism
Child terms with annotated genes: Lipid metabolism > lipid degradation > triacylglycerol lipase activities (1); Lipid metabolism > lipid degradation > phospholipase activities (1); Lipid metabolism > lipid degradation > fatty acid degradation (5); Lipid metabolism > lipid degradation > glycerol degradation (2)
